AGORA2 Bifidobacterium longum ERR2221141: Lysine metabolism
Organism: Bifidobacterium longum ERR2221141
8 reactions and 4 genes.

1. dihydrodipicolinate synthase, EC 4.3.3.7
   L-Aspartate 4-semialdehyde + Pyruvate → 2,3-Dihydrodipicolinate + 2 H2O + H+  (cytosol)

2. dihydrodipicolinate reductase (NADPH), EC 1.3.1.26
   2,3-Dihydrodipicolinate + H+ + NADPH → NADP+ + 2,3,4,5-Tetrahydrodipicolinate  (cytosol)

3. 2,3,4,5-Tetrahydrodipicolinate conversion to L-2-Amino-6-oxopimelate (spontaneous)
   H2O + H+ + 2,3,4,5-Tetrahydrodipicolinate → L-2-Amino-6-oxopimelate  (cytosol)

4. L-2-Amino-6-oxopimelate conversion to 2,3,4,5-Tetrahydrodipicolinate (spontaneous)
   L-2-Amino-6-oxopimelate → H2O + H+ + 2,3,4,5-Tetrahydrodipicolinate  (cytosol)

5. tetrahydrodipicolinate succinylase, EC 2.3.1.117
   H2O + Succinyl-CoA + 2,3,4,5-Tetrahydrodipicolinate → CoA + N-Succinyl-2-L-amino-6-oxoheptanedioate  (cytosol)
   Genes: ERR2221141.contigs.RAST.CDS.729

6. succinyl-diaminopimelate desuccinylase, EC 3.5.1.18
   H2O + N-Succinyl-LL-2,6-diaminoheptanedioate → LL-2,6-Diaminoheptanedioate + Succinate  (cytosol)
   Genes: ERR2221141.contigs.RAST.CDS.49

7. diaminopimelate epimerase, EC 5.1.1.7
   LL-2,6-Diaminoheptanedioate ⇌ meso-2,6-Diaminoheptanedioate  (cytosol)
   Genes: ERR2221141.contigs.RAST.CDS.839

8. diaminopimelate decarboxylase, EC 4.1.1.20
   meso-2,6-Diaminoheptanedioate + H+ → CO2 + L-lysine  (cytosol)
   Genes: ERR2221141.contigs.RAST.CDS.60